Organism: Pseudomonas syringae. Proteins placed by automatic annotation (unreviewed entries).

Sub-pathway: D-glycero-alpha-D-manno-heptose 7-phosphate and D-glycero-beta-D-manno-heptose 7-phosphate from sedoheptulose 7-phosphate
Step 1 of 1: D-sedoheptulose-7-phosphate isomerase (EC 5.3.1.28). Genes: gmhA (IV01_16240, A0A085VFU3)
  2 D-sedoheptulose 7-phosphate = D-glycero-alpha-D-manno-heptose 7-phosphate + D-glycero-beta-D-manno-heptose 7-phosphate [RHEA:27489]

Pathway: D-glycero-D-manno-heptose 7-phosphate biosynthesis (carbohydrate biosynthesis) in Pseudomonas syringae.
